LGALS3BP
Organism: Pan troglodytes

Receptors in cell-cell communication lists:
- ITGB1: listed by ConnectomeDB2025; inferred from the human pair; PMID 9501082
- SIGLEC10: listed by ConnectomeDB2025; inferred from the human pair; PMID 25320078
- SIGLEC11: listed by ConnectomeDB2025; inferred from the human pair; PMID 25320078
- SIGLEC5: listed by ConnectomeDB2025; inferred from the human pair; PMID 25320078
- SIGLEC6: listed by ConnectomeDB2025; inferred from the human pair; PMID 25320078
- SIGLEC7: listed by ConnectomeDB2025; inferred from the human pair; PMID 25320078
- SIGLEC9: listed by ConnectomeDB2025; inferred from the human pair; PMID 25320078